Organism: Rhodohalobacter barkolensis. Proteins placed by automatic annotation (unreviewed entries).

Sub-pathway: IMP from hypoxanthine
Step 1 of 1: hypoxanthine phosphoribosyltransferase (EC 2.4.2.8). Genes: hpt (CWD77_01010, A0A2N0VIT6)
  IMP + diphosphate = hypoxanthine + 5-phospho-alpha-D-ribose 1-diphosphate [RHEA:17973]
  GMP + diphosphate = guanine + 5-phospho-alpha-D-ribose 1-diphosphate [RHEA:25424]

Pathway: IMP biosynthesis via salvage pathway (purine metabolism) in Rhodohalobacter barkolensis.
